# Other glycan degradation - Chondrinema litorale
KEGG pathway clit00511
Organism: Chondrinema litorale (Prokaryotes > Bacteria > Bacteroidota > Chondrinema)
Derived from the reference map by orthology, which does not show that the pathway is active here.
Class: Metabolism > Glycan biosynthesis and metabolism

## Genes
OQ292_26505: DUF4981 domain-containing protein [K01190; EC 3.2.1.23]
OQ292_26580: DUF4981 domain-containing protein [K01190; EC 3.2.1.23]
OQ292_28065: DUF4982 domain-containing protein [K01190; EC 3.2.1.23]
OQ292_30895: DUF4982 domain-containing protein [K01190; EC 3.2.1.23]
OQ292_31725: DUF4981 domain-containing protein [K01190; EC 3.2.1.23]
OQ292_36745: DUF4982 domain-containing protein [K01190; EC 3.2.1.23]
OQ292_21490: glycoside hydrolase family 20 protein [K12373; EC 3.2.1.52]
OQ292_22415: beta-N-acetylhexosaminidase [K12373; EC 3.2.1.52]
OQ292_27195: family 20 glycosylhydrolase [K12373; EC 3.2.1.52]
OQ292_30840: family 20 glycosylhydrolase [K12373; EC 3.2.1.52]
OQ292_35380: carbohydate-binding domain-containing protein [K12373; EC 3.2.1.52]
OQ292_01890: glycosyl hydrolase-related protein [K01191; EC 3.2.1.24]
OQ292_30635: hypothetical protein [K01192; EC 3.2.1.25]
OQ292_37430: beta-mannosidase [K01192; EC 3.2.1.25]
OQ292_03005: alpha-L-fucosidase [K01206; EC 3.2.1.51]
OQ292_21425: alpha-L-fucosidase [K01206; EC 3.2.1.51]
OQ292_25535: alpha-L-fucosidase [K01206; EC 3.2.1.51]
OQ292_27200: alpha-L-fucosidase [K01206; EC 3.2.1.51]
OQ292_27455: alpha-L-fucosidase [K01206; EC 3.2.1.51]
OQ292_34385: alpha-L-fucosidase [K01206; EC 3.2.1.51]
OQ292_34885: alpha-L-fucosidase [K01206; EC 3.2.1.51]
OQ292_35360: alpha-L-fucosidase [K01206; EC 3.2.1.51]
OQ292_38870: alpha-L-fucosidase [K01206; EC 3.2.1.51]
OQ292_09720: glycoside hydrolase family 95 protein [K15923; EC 3.2.1.51]
OQ292_21180: glycoside hydrolase family 95 protein [K15923; EC 3.2.1.51]
OQ292_26920: glycoside hydrolase family 95 protein [K15923; EC 3.2.1.51]
OQ292_19400: N(4)-(beta-N-acetylglucosaminyl)-L-asparaginase [K01444; EC 3.5.1.26]
OQ292_26290: glucosylceramidase [K01201; EC 3.2.1.45]
